Organism: Capsicum annuum
Source: MapMan bin assignment (PLAZA 5.0)

Genes assigned to this bin (10):
CAN.G502.4, CAN.G1129.57, CAN.G1925.4, CAN.G538.14, CAN.G307.3, CAN.G394.96, CAN.G351.9, CAN.G28.21, CAN.G128.86, CAN.G311.34

MapMan bin: Cytoskeleton organisation > microtubular network > alpha-beta-Tubulin heterodimer > component beta-Tubulin
Identifier: 20.1.1.2
Parent bin: Cytoskeleton organisation > microtubular network > alpha-beta-Tubulin heterodimer
